Organism: Trochodendron aralioides
Source: MapMan bin assignment (PLAZA 5.0)

Genes assigned to this bin (4):
TAR362G0490, TAR626G0632, TAR381G0901, TAR633G2333

MapMan bin: Amino acid metabolism > degradation > threonine > threonine aldolase
Identifier: 4.2.5.1
Parent bin: Amino acid metabolism > degradation > threonine
